Histidine metabolism in Salimicrobium halophilum DSM 4771
Subsystem of EMBL GEMs Salimicrobium halophilum DSM 4771, a genome-scale metabolic model of Salimicrobium halophilum DSM 4771. It holds 6 reactions and 7 genes.
The model file names no subsystems; reactions are grouped by the subsystem or pathway that their identifiers have in BiGG, VMH, KEGG or MetaCyc, so a group may be only a fragment of its pathway.

1. Histidinol-phosphatase, EC 3.1.3.15
   H2O + L-Histidinol phosphate => L-Histidinol + Phosphate  (cytosol)
   Genes: WP_093194075.1 or WP_093194429.1

2. Histidinol dehydrogenase, EC 1.1.1.23
   H2O + L-Histidinol + 2 NAD+ => 3 H+ + L-Histidine + 2 NADH  (cytosol)
   Genes: WP_093194218.1

3. 1-(5-phosphoribosyl)-5-[(5-phosphoribosylamino)methylideneamino)imidazole-4-carboxamide isomerase, EC 5.3.1.16
   1-(5-Phosphoribosyl)-5-[(5-phosphoribosylamino)methylideneamino]imidazole-4-carboxamide <=> 5-[(5-phospho-1-deoxyribulos-1-ylamino)methylideneamino]-1-(5-phosphoribosyl)imidazole-4-carboxamide  (cytosol)
   Genes: WP_093194221.1

4. Phosphoribosylpyrophosphate synthetase, EC 2.7.6.1
   ATP + Alpha-D-Ribose 5-phosphate <=> AMP + H+ + 5-Phospho-alpha-D-ribose 1-diphosphate  (cytosol)
   Genes: WP_093194661.1

5. ATP phosphoribosyltransferase, EC 2.4.2.17
   ATP + 5-Phospho-alpha-D-ribose 1-diphosphate => Diphosphate + 1-(5-Phosphoribosyl)-ATP  (cytosol)
   Genes: WP_093194217.1

6. Phosphoribosyl-ATP pyrophosphatase, EC 3.6.1.31
   H2O + 1-(5-Phosphoribosyl)-ATP => H+ + Diphosphate + 1-(5-Phosphoribosyl)-AMP  (cytosol)
   Genes: WP_093194223.1

Genes: WP_093194217.1, WP_093194218.1, WP_093194075.1, WP_093194429.1, WP_093194223.1, WP_093194221.1, WP_093194661.1